Integrated stress response (ISR) signaling pathway - Dyadobacter chenwenxiniae
KEGG pathway dcn04156
Organism: Dyadobacter chenwenxiniae (Prokaryotes > Bacteria > Bacteroidota > Dyadobacter)
Genes are placed on KEGG's reference pathway by orthology. The organism may not use every step.
Class: Cellular Processes > Cell growth and death

[Genes]
- htpG (MUK70_15680): molecular chaperone HtpG [K04079]
- MUK70_07280: tRNA-Met [K14230]
- MUK70_23255: tRNA-Met [K14230]
- MUK70_27855: tRNA-Ile [K14230]
- dnaK (MUK70_09290): molecular chaperone DnaK [K04043]
- MUK70_15205: Hsp70 family protein [K04043]
- groL (MUK70_29310): chaperonin GroEL [K04077; EC 5.6.1.7]
